Glutathione biosynthesis in Vibrio sinaloensis DSM 21326

Class: Sulfur metabolism. Proteins placed by automatic annotation (unreviewed entries).

Sub-pathway: glutathione from L-cysteine and L-glutamate
Step 1 of 2: glutamate--cysteine ligase (EC 6.3.2.2). Genes: gshA (VISI1226_22655, E8MDT2)
  L-cysteine + L-glutamate + ATP = gamma-L-glutamyl-L-cysteine + ADP + phosphate + H(+) [RHEA:13285]
Step 2 of 2: glutathione synthase (EC 6.3.2.3). Genes: gshB (VISI1226_18976, E8M9M6)
  gamma-L-glutamyl-L-cysteine + glycine + ATP = glutathione + ADP + phosphate + H(+) [RHEA:13557]
